(S)-allantoin degradation in Piptocephalis cylindrospora

Class: Nitrogen metabolism. Proteins placed by automatic annotation (unreviewed entries).

Sub-pathway: allantoate from (S)-allantoin
Step 1 of 1: allantoinase (EC 3.5.2.5). Genes: BJ684DRAFT_11101 (A0A4P9Y1N3)
  (S)-allantoin + H2O = allantoate + H(+) [RHEA:17029]
